Reactions with no subsystem in Dickeya dadantii 3937 (part 2 of 2)
Subsystem of KBase model GCF_000147055.1, a genome-scale metabolic model of Dickeya dadantii 3937. It holds 253 reactions and 222 genes.

127. 12-methyl-tetra-decanoyl-ACP:malonyl-[acyl-carrier-protein] C-acyltransferase (decarboxylating), EC 2.3.1.0
   Malonyl-acyl-carrierprotein- + 12-methyl-tetra-decanoyl-ACP -> CO2 + ACP + 14-methyl-3-oxo-hexa-decanoyl-ACP  (cytosol)
   Genes: DDA3937_RS13130 and DDA3937_RS03800 and DDA3937_RS13110 and DDA3937_RS20860 and DDA3937_RS09275 and DDA3937_RS20785

128. 14-methyl-3-oxo-hexa-decanoyl-ACP:NADP+ oxidoreductase, EC 1.1.1.0
   NADPH + H+ + 14-methyl-3-oxo-hexa-decanoyl-ACP <-> NADP + 14-methyl-3-hydroxy-hexa-decanoyl-ACP  (cytosol)
   Genes: DDA3937_RS13120 and DDA3937_RS02930 and DDA3937_RS17870 and DDA3937_RS02200 and DDA3937_RS08170

129. 14-methyl-3-hydroxy-hexa-decanoyl-ACP hydro-lyase, EC 4.2.1.0
   14-methyl-3-hydroxy-hexa-decanoyl-ACP -> H2O + 14-methyl-trans-hexa-dec-2-enoyl-ACP  (cytosol)

130. 14-methyl-trans-hexa-dec-2-enoyl-ACP:NADP+ oxidoreductase (A-specific), EC 1.3.1.0
   NADPH + H+ + 14-methyl-trans-hexa-dec-2-enoyl-ACP -> NADP + 14-methyl-hexa-decanoyl-ACP  (cytosol)
   Genes: DDA3937_RS09000

131. 14-methyl-trans-hexa-dec-2-enoyl-ACP:NAD+ oxidoreductase (A-specific), EC 1.3.1.0
   NADH + H+ + 14-methyl-trans-hexa-dec-2-enoyl-ACP -> NAD + 14-methyl-hexa-decanoyl-ACP  (cytosol)
   Genes: DDA3937_RS12465

132. 12-methyl-trans-tetra-dec-2-enoyl-ACP:NADP+ oxidoreductase (A-specific), EC 1.3.1.0
   NADPH + H+ + 12-methyl-trans-tetra-dec-2-enoyl-ACP -> NADP + 12-methyl-tetra-decanoyl-ACP  (cytosol)
   Genes: DDA3937_RS09000

133. 10-methyl-trans-dodec-2-enoyl-ACP:NAD+ oxidoreductase (A-specific), EC 1.3.1.0
   NADH + H+ + 10-methyl-trans-dodec-2-enoyl-ACP -> NAD + 10-methyl-dodecanoyl-ACP  (cytosol)
   Genes: DDA3937_RS12465

134. 8-methyl-trans-dec-2-enoyl-ACP:NADP+ oxidoreductase (A-specific), EC 1.3.1.0
   NADPH + H+ + 8-methyl-trans-dec-2-enoyl-ACP -> NADP + 8-methyl-decanoyl-ACP  (cytosol)
   Genes: DDA3937_RS09000

135. 6-methyl-trans-oct-2-enoyl-ACP:NADP+ oxidoreductase (A-specific), EC 1.3.1.0
   NADPH + H+ + 6-methyl-trans-oct-2-enoyl-ACP -> NADP + 6-methyl-octanoyl-ACP  (cytosol)
   Genes: DDA3937_RS09000

136. 4-methyl-trans-hex-2-enoyl-ACP:NAD+ oxidoreductase (A-specific), EC 1.3.1.0
   NADH + H+ + 4-methyl-trans-hex-2-enoyl-ACP -> NAD + 4-methyl-hexanoyl-ACP  (cytosol)
   Genes: DDA3937_RS12465

137. anteisoheptadecanoyl-lipoteichoic acid synthesis (n=24), linked, N-acetylglucosamine substituted, EC 2.7.8.-
   24 UDP-N-acetylglucosamine + Anteisoheptadecanoyllipoteichoic acid (n=24), linked, unsubstituted <-> 24 UDP + Anteisoheptadecanoyllipoteichoic acid (n=24), linked, N-acetyl-D-glucosamine  (cytosol)
   Genes: DDA3937_RS20065

138. citrate hydroxymutase, EC 4.2.1.3
   Citrate <-> Isocitrate  (cytosol)
   Genes: DDA3937_RS17885 and DDA3937_RS12555

139. carbamate hydro-lyase, EC 4.2.1.104
   H2O + Cyanate -> Carbamate  (cytosol)
   Genes: DDA3937_RS08330

140. DNA replication
   -> DNA replication  (cytosol)
   Genes: DDA3937_RS16485 and DDA3937_RS06040 and DDA3937_RS13090 and DDA3937_RS21295 and DDA3937_RS10535 and DDA3937_RS05885 and DDA3937_RS00935 and DDA3937_RS02950 and DDA3937_RS05190 and DDA3937_RS01765 and DDA3937_RS21280 and DDA3937_RS19880 and DDA3937_RS05780 and DDA3937_RS17095 and DDA3937_RS17610 and DDA3937_RS21290 and DDA3937_RS09060 and DDA3937_RS06190 and DDA3937_RS01780

141. rxn12008, EC 2.5.1.-
   Isopentenyldiphosphate + all-trans-Heptaprenyl diphosphate -> PPi + H+ + Farnesylfarnesylgeraniol  (cytosol)
   Genes: DDA3937_RS02985

142. aminopeptidase, EC 3.4.13.18
   H2O + gly-asp-L <-> Glycine + L-Aspartate  (cytosol)
   Genes: DDA3937_RS05110 or DDA3937_RS01995 or DDA3937_RS07790 or DDA3937_RS12885 or DDA3937_RS16570 or DDA3937_RS20595 or DDA3937_RS15510 or DDA3937_RS20595

143. Gly-Phe aminopeptidase, EC 3.4.11.2
   H2O + Gly-Phe <-> Glycine + L-Phenylalanine  (cytosol)
   Genes: DDA3937_RS05110 or DDA3937_RS01995 or DDA3937_RS07790 or DDA3937_RS12885 or DDA3937_RS16570 or DDA3937_RS20595 or DDA3937_RS15510 or DDA3937_RS20595

144. aminopeptidase, EC 3.4.13.18
   H2O + L-alanylglycine <-> Glycine + L-Alanine  (cytosol)
   Genes: DDA3937_RS05110 or DDA3937_RS01995 or DDA3937_RS07790 or DDA3937_RS12885 or DDA3937_RS16570 or DDA3937_RS20595 or DDA3937_RS15510 or DDA3937_RS20595

145. Gly-Try aminopeptidase, EC 3.4.11.2
   H2O + Gly-Tyr <-> Glycine + L-Tyrosine  (cytosol)
   Genes: DDA3937_RS05110 or DDA3937_RS01995 or DDA3937_RS07790 or DDA3937_RS12885 or DDA3937_RS16570 or DDA3937_RS20595 or DDA3937_RS15510 or DDA3937_RS20595

146. aminopeptidase, EC 3.4.13.18
   H2O + Gly-Gln <-> Glycine + L-Glutamine  (cytosol)
   Genes: DDA3937_RS05110 or DDA3937_RS01995 or DDA3937_RS07790 or DDA3937_RS12885 or DDA3937_RS16570 or DDA3937_RS20595 or DDA3937_RS15510 or DDA3937_RS20595

147. Gly-Cys aminopeptidase, EC 3.4.11.2
   H2O + Gly-Cys <-> Glycine + L-Cysteine  (cytosol)
   Genes: DDA3937_RS05110 or DDA3937_RS01995 or DDA3937_RS07790 or DDA3937_RS12885 or DDA3937_RS16570 or DDA3937_RS20595 or DDA3937_RS15510 or DDA3937_RS20595

148. methionyl aminopeptidase
   H2O + gly-glu-L <-> L-Glutamate + Glycine  (cytosol)
   Genes: DDA3937_RS05110 or DDA3937_RS01995 or DDA3937_RS07790 or DDA3937_RS12885 or DDA3937_RS16570 or DDA3937_RS20595 or DDA3937_RS15510 or DDA3937_RS20595

149. 10-Formyltetrahydrofolate:L-glutamate ligase (ADP-forming), EC 6.3.2.12, 6.3.2.17
   ATP + L-Glutamate + 10-Formyltetrahydrofolate -> ADP + Phosphate + H+ + 10-Formyl-THF-L-glutamate  (cytosol)
   Genes: DDA3937_RS14450

150. methionyl aminopeptidase
   H2O + ala-L-glu-L <-> L-Glutamate + L-Alanine  (cytosol)
   Genes: DDA3937_RS05110 or DDA3937_RS01995 or DDA3937_RS07790 or DDA3937_RS12885 or DDA3937_RS16570 or DDA3937_RS20595 or DDA3937_RS15510 or DDA3937_RS20595

151. 4-Hydroxy-L-glutamate:2-oxoglutarate aminotransferase, EC 2.6.1.23
   2-Oxoglutarate + 4-Hydroxy-L-glutamate <-> L-Glutamate + 4-Hydroxy-2-oxoglutarate  (cytosol)
   Genes: DDA3937_RS08230 and DDA3937_RS14180 and DDA3937_RS12915 and DDA3937_RS07555 and DDA3937_RS00500 and DDA3937_RS14050 and DDA3937_RS01120 and DDA3937_RS02130

152. gamma-glutamyltranspeptidase family protein, EC 2.3.2.2
   L-Glutamate + H+ + L-3-Cyanoalanine -> H2O + CO2 + gamma-Glutamyl-3-aminopropiononitrile  (cytosol)
   Genes: DDA3937_RS16670 and DDA3937_RS14030

153. methionyl aminopeptidase
   H2O + ala-L-Thr-L <-> L-Alanine + L-Threonine  (cytosol)
   Genes: DDA3937_RS05110 or DDA3937_RS01995 or DDA3937_RS07790 or DDA3937_RS12885 or DDA3937_RS16570 or DDA3937_RS20595 or DDA3937_RS15510 or DDA3937_RS20595

154. aminopeptidase, EC 3.4.13.18
   H2O + Ala-Gln <-> L-Alanine + L-Glutamine  (cytosol)
   Genes: DDA3937_RS05110 or DDA3937_RS01995 or DDA3937_RS07790 or DDA3937_RS12885 or DDA3937_RS16570 or DDA3937_RS20595 or DDA3937_RS15510 or DDA3937_RS20595

155. aminopeptidase, EC 3.4.13.18
   H2O + ala-L-asp-L <-> L-Alanine + L-Aspartate  (cytosol)
   Genes: DDA3937_RS05110 or DDA3937_RS01995 or DDA3937_RS07790 or DDA3937_RS12885 or DDA3937_RS16570 or DDA3937_RS20595 or DDA3937_RS15510 or DDA3937_RS20595

156. aminopeptidase, EC 3.4.13.18
   H2O + Ala-His <-> L-Alanine + L-Histidine  (cytosol)
   Genes: DDA3937_RS05110 or DDA3937_RS01995 or DDA3937_RS07790 or DDA3937_RS12885 or DDA3937_RS16570 or DDA3937_RS20595 or DDA3937_RS15510 or DDA3937_RS20595

157. methionyl aminopeptidase
   H2O + H+ + met-L-ala-L <-> L-Alanine + L-Methionine  (cytosol)
   Genes: DDA3937_RS05110 or DDA3937_RS01995 or DDA3937_RS07790 or DDA3937_RS12885 or DDA3937_RS16570 or DDA3937_RS20595 or DDA3937_RS15510 or DDA3937_RS20595

158. aminopeptidase, EC 3.4.13.18
   H2O + Gly-Met <-> Glycine + L-Methionine  (cytosol)
   Genes: DDA3937_RS05110 or DDA3937_RS01995 or DDA3937_RS07790 or DDA3937_RS12885 or DDA3937_RS16570 or DDA3937_RS20595 or DDA3937_RS15510 or DDA3937_RS20595

159. Gly-Leu aminopeptidase, EC 3.4.11.2
   H2O + Gly-Leu <-> Glycine + L-Leucine  (cytosol)
   Genes: DDA3937_RS05110 or DDA3937_RS01995 or DDA3937_RS07790 or DDA3937_RS12885 or DDA3937_RS16570 or DDA3937_RS20595 or DDA3937_RS15510 or DDA3937_RS20595

160. methionyl aminopeptidase
   H2O + gly-asn-L <-> Glycine + L-Asparagine  (cytosol)
   Genes: DDA3937_RS05110 or DDA3937_RS01995 or DDA3937_RS07790 or DDA3937_RS12885 or DDA3937_RS16570 or DDA3937_RS20595 or DDA3937_RS15510 or DDA3937_RS20595

161. myristoyl-lipoteichoic acid synthesis (n=24), unlinked, D-alanine substituted
   24 ATP + 24 D-Alanine + Myristoyllipoteichoic acid (n=24), linked, unsubstituted -> 24 PPi + 24 AMP + 50 H+ + Myristoyllipoteichoic acid (n=24), linked, D-alanine substituted  (cytosol)
   Genes: DDA3937_RS16445

162. Methyltransferase, EC 2.1.1.-
   S-Adenosyl-L-methionine + Tetrahydropteroyltri-L-glutamate -> S-Adenosyl-homocysteine + H+ + 5-Methyltetrahydropteroyltri-L-glutamate  (cytosol)
   Genes: DDA3937_RS20380 and DDA3937_RS11855

163. 14-methyl-trans-pentadec-2-enoyl-ACP:NADP+ oxidoreductase (A-specific), EC 1.3.1.0
   NADPH + H+ + 14-methyl-trans-pentadec-2-enoyl-ACP -> NADP + 14-methyl-pentadecanoyl-ACP  (cytosol)
   Genes: DDA3937_RS09000

164. 10-methyl-trans-undec-2-enoyl-ACP:NADP+ oxidoreductase (A-specific), EC 1.3.1.0
   NADPH + H+ + 10-methyl-trans-undec-2-enoyl-ACP -> NADP + 10-methyl-undecanoyl-ACP  (cytosol)
   Genes: DDA3937_RS09000

165. 10-methyl-undecanoyl-ACP:malonyl-[acyl-carrier-protein] C-acyltransferase (decarboxylating), EC 2.3.1.0
   Malonyl-acyl-carrierprotein- + 10-methyl-undecanoyl-ACP -> CO2 + ACP + 12-methyl-3-oxo-tridecanoyl-ACP  (cytosol)
   Genes: DDA3937_RS13130 and DDA3937_RS03800 and DDA3937_RS13110 and DDA3937_RS20860 and DDA3937_RS09275 and DDA3937_RS20785

166. 12-methyl-3-oxo-tridecanoyl-ACP:NADP+ oxidoreductase, EC 1.1.1.0
   NADPH + H+ + 12-methyl-3-oxo-tridecanoyl-ACP <-> NADP + 12-methyl-3-hydroxy-tridecanoyl-ACP  (cytosol)
   Genes: DDA3937_RS13120 and DDA3937_RS02930 and DDA3937_RS17870 and DDA3937_RS02200 and DDA3937_RS08170

167. 2-Acetolactate carboxy-lyase, EC 4.1.1.5
   H+ + ALCTT -> CO2 + ACTN  (cytosol)
   Genes: DDA3937_RS03230

168. NAD kinase (dTTP), EC 2.7.1.23
   NAD + TTP <-> NADP + H+ + dTDP  (cytosol)
   Genes: DDA3937_RS04330

169. palmitoyl-lipoteichoic acid synthesis (n=24), linked, N-acetylglucosamine substituted, EC 2.7.8.-
   24 UDP-N-acetylglucosamine + Palmitoyllipoteichoic acid (n=24), linked, unsubstituted <-> 24 UDP + Palmitoyllipoteichoic acid (n=24), linked, N-acetyl-D-glucosamine  (cytosol)
   Genes: DDA3937_RS20065

170. methionyl aminopeptidase
   H2O + gly-pro-L -> Glycine + L-Proline  (cytosol)
   Genes: DDA3937_RS05110 or DDA3937_RS01995 or DDA3937_RS07790 or DDA3937_RS12885 or DDA3937_RS16570 or DDA3937_RS20595 or DDA3937_RS15510 or DDA3937_RS20595

171. (S)-2-methylbutanoyl-CoA:oxygen 2,3-oxidoreductase, EC 1.3.99.2
   O2 + 2 2-Methylbutyryl-CoA <-> 2 H2O + 2 Tiglyl-CoA  (cytosol)
   Genes: DDA3937_RS20775 and DDA3937_RS16595 and DDA3937_RS20790

172. FACOAL150(anteiso), EC 6.2.1.3
   ATP + CoA + fa4 -> PPi + AMP + fa4coa  (cytosol)
   Genes: DDA3937_RS18110 and DDA3937_RS20750

173. 8-methyl-trans-non-2-enoyl-ACP:NADP+ oxidoreductase (A-specific), EC 1.3.1.0
   NADPH + H+ + 8-methyl-trans-non-2-enoyl-ACP -> NADP + 8-methyl-nonanoyl-ACP  (cytosol)
   Genes: DDA3937_RS09000

174. 8-methyl-nonanoyl-ACP:malonyl-[acyl-carrier-protein] C-acyltransferase (decarboxylating), EC 2.3.1.0
   Malonyl-acyl-carrierprotein- + 8-methyl-nonanoyl-ACP -> CO2 + ACP + 10-methyl-3-oxo-undecanoyl-ACP  (cytosol)
   Genes: DDA3937_RS13130 and DDA3937_RS03800 and DDA3937_RS13110 and DDA3937_RS20860 and DDA3937_RS09275 and DDA3937_RS20785

175. 10-methyl-3-oxo-undecanoyl-ACP:NADP+ oxidoreductase, EC 1.1.1.0
   NADPH + H+ + 10-methyl-3-oxo-undecanoyl-ACP <-> NADP + 10-methyl-3-hydroxy-undecanoyl-ACP  (cytosol)
   Genes: DDA3937_RS13120 and DDA3937_RS02930 and DDA3937_RS17870 and DDA3937_RS02200 and DDA3937_RS08170

176. pyruvate ferredoxin oxidoreductase, EC 1.2.7.1
   CO2 + Acetyl-CoA + H+ + Reducedferredoxin <-> CoA + Pyruvate + Oxidizedferredoxin  (cytosol)
   Genes: DDA3937_RS18930 and DDA3937_RS03575

177. 2-Acetolactate pyruvate-lyase (carboxylating), EC 2.2.1.6
   TPP + ALCTT <-> Pyruvate + 2-Hydroxyethyl-ThPP  (cytosol)
   Genes: (DDA3937_RS20165 and DDA3937_RS18100 and DDA3937_RS18170 and DDA3937_RS18105 and DDA3937_RS20170 and DDA3937_RS18175) or DDA3937_RS03235

178. (S)-2-Aceto-2-hydroxybutanoate pyruvate-lyase (carboxylating), EC 2.2.1.6
   2-Oxobutyrate + 2-Hydroxyethyl-ThPP <-> TPP + 2-Aceto-2-hydroxybutanoate  (cytosol)
   Genes: DDA3937_RS18105 and DDA3937_RS18100 and DDA3937_RS18170 and DDA3937_RS20165 and DDA3937_RS20170 and DDA3937_RS18175

179. 6-methyl-trans-hept-2-enoyl-ACP:NADP+ oxidoreductase (A-specific), EC 1.3.1.0
   NADPH + H+ + 6-methyl-trans-hept-2-enoyl-ACP -> NADP + 6-methyl-heptanoyl-ACP  (cytosol)
   Genes: DDA3937_RS09000

180. 6-methyl-heptanoyl-ACP:malonyl-[acyl-carrier-protein] C-acyltransferase (decarboxylating), EC 2.3.1.0
   Malonyl-acyl-carrierprotein- + 6-methyl-heptanoyl-ACP -> CO2 + ACP + 8-methyl-3-oxo-nonanoyl-ACP  (cytosol)
   Genes: DDA3937_RS13130 and DDA3937_RS03800 and DDA3937_RS13110 and DDA3937_RS20860 and DDA3937_RS09275 and DDA3937_RS20785

181. 8-methyl-3-oxo-nonanoyl-ACP:NADP+ oxidoreductase, EC 1.1.1.0
   NADPH + H+ + 8-methyl-3-oxo-nonanoyl-ACP <-> NADP + 8-methyl-3-hydroxy-nonanoyl-ACP  (cytosol)
   Genes: DDA3937_RS13120 and DDA3937_RS02930 and DDA3937_RS17870 and DDA3937_RS02200 and DDA3937_RS08170

182. anteisopentadecanoyl-lipoteichoic acid synthesis (n=24), linked, N-acetylglucosamine substituted, EC 2.7.8.-
   24 UDP-N-acetylglucosamine + Anteisopentadecanoyllipoteichoic acid (n=24), linked, unsubstituted <-> 24 UDP + Anteisopentadecanoyllipoteichoic acid (n=24), linked, N-acetyl-D-glucosamine  (cytosol)
   Genes: DDA3937_RS20065

183. NCAIR synthetase and NCAIR mutase
   ATP + H2CO3 + AIR -> ADP + Phosphate + H+ + 5'-Phosphoribosyl-4-carboxy-5-aminoimidazole  (cytosol)
   Genes: DDA3937_RS15105 and DDA3937_RS15110

184. FMN-dependent monooxygenase (hexanesulfonate)
   O2 + FMNH2 + hexanesulfonate -> H2O + FMN + H+ + Sulfite + hexanal  (cytosol)
   Genes: DDA3937_RS12870

185. isopentadecanoyl-lipoteichoic acid synthesis (n=24), unlinked, D-alanine substituted
   24 ATP + 24 D-Alanine + Isopentadecanoyllipoteichoic acid (n=24), linked, unsubstituted -> 24 PPi + 24 AMP + 48 H+ + Isopentadecanoyllipoteichoic acid (n=24), linked, D-alanine substituted  (cytosol)
   Genes: DDA3937_RS16445

186. 14-methyl-trans-pentadec-2-enoyl-ACP:NAD+ oxidoreductase (A-specific), EC 1.3.1.0
   NADH + H+ + 14-methyl-trans-pentadec-2-enoyl-ACP -> NAD + 14-methyl-pentadecanoyl-ACP  (cytosol)
   Genes: DDA3937_RS12465

187. 4-amino-5-hydroxymethyl-2-methylpyrimidine synthetase
   H2O + AIR <-> 0.5 O2 + Phosphate + H+ + Glycolaldehyde + Toxopyrimidine  (cytosol)
   Genes: DDA3937_RS01175

188. Acetyl-CoA:carbon-dioxide ligase (ADP-forming), EC 6.4.1.2
   Acetyl-CoA + Carboxybiotin-carboxyl-carrier protein -> Malonyl-CoA + Holo-[carboxylase]  (cytosol)
   Genes: DDA3937_RS14455 and DDA3937_RS05195

189. 10-methyl-trans-undec-2-enoyl-ACP:NAD+ oxidoreductase (A-specific), EC 1.3.1.0
   NADH + H+ + 10-methyl-trans-undec-2-enoyl-ACP -> NAD + 10-methyl-undecanoyl-ACP  (cytosol)
   Genes: DDA3937_RS12465

190. 6-methyl-trans-hept-2-enoyl-ACP:NAD+ oxidoreductase (A-specific), EC 1.3.1.0
   NADH + H+ + 6-methyl-trans-hept-2-enoyl-ACP -> NAD + 6-methyl-heptanoyl-ACP  (cytosol)
   Genes: DDA3937_RS12465

191. guanylate kinase (GMP:dATP)
   H+ + dATP + GMP <-> GDP + dADP  (cytosol)
   Genes: DDA3937_RS07635 and DDA3937_RS00190

192. RNA transcription
   -> RNA transcription  (cytosol)
   Genes: DDA3937_RS14515 and DDA3937_RS01100 and DDA3937_RS15735 and DDA3937_RS17120 and DDA3937_RS03065 and DDA3937_RS01105 and DDA3937_RS16165 and DDA3937_RS19160 and DDA3937_RS02945 and DDA3937_RS21300

193. aldehyde dehydrogenase (aminoacetaldehyde, NAD)
   H2O + NAD + Aminoacetaldehyde -> NADH + Glycine + 2 H+  (cytosol)
   Genes: DDA3937_RS20950

194. isotetradecanoyl-lipoteichoic acid synthesis (n=24), unlinked, D-alanine substituted
   24 ATP + 24 D-Alanine + Isotetradecanoyllipoteichoic acid (n=24), linked, unsubstituted -> 24 PPi + 24 AMP + 48 H+ + Isotetradecanoyllipoteichoic acid (n=24), linked, D-alanine substituted  (cytosol)
   Genes: DDA3937_RS16445

195. aminopeptidase, EC 3.4.13.18
   H2O + Ala-Leu -> L-Alanine + L-Leucine  (cytosol)
   Genes: DDA3937_RS05110 or DDA3937_RS01995 or DDA3937_RS07790 or DDA3937_RS12885 or DDA3937_RS16570 or DDA3937_RS20595 or DDA3937_RS15510 or DDA3937_RS20595

196. FACOAL170(anteiso), EC 6.2.1.3
   ATP + CoA + fa12 -> PPi + AMP + fa12coa  (cytosol)
   Genes: DDA3937_RS18110 and DDA3937_RS20750

197. 2-octaprenyl-6-methoxyphenol hydroxylase
   O2 + 2-Octaprenyl-6-methoxyphenol -> H2O + 2-Octaprenyl-6-methoxy-1,4-benzoquinone  (cytosol)
   Genes: DDA3937_RS02390

198. Protein biosynthesis
   -> Protein biosynthesis  (cytosol)
   Genes: DDA3937_RS03320 and DDA3937_RS19255 and DDA3937_RS19205 and DDA3937_RS11410 and DDA3937_RS05730 and DDA3937_RS11425 and DDA3937_RS19315 and DDA3937_RS19225 and DDA3937_RS19155 and DDA3937_RS15460 and DDA3937_RS01630 and DDA3937_RS19270 and DDA3937_RS16235 and DDA3937_RS17220 and DDA3937_RS19260 and DDA3937_RS20510 and DDA3937_RS20505 and DDA3937_RS05205 and DDA3937_RS19280 and DDA3937_RS19215 and DDA3937_RS18350 and DDA3937_RS01985 and DDA3937_RS11420 and DDA3937_RS19170 and DDA3937_RS22555 and DDA3937_RS05115 and DDA3937_RS19245 and DDA3937_RS16175 and DDA3937_RS13140 and DDA3937_RS19275 and DDA3937_RS11415 and DDA3937_RS01085 and DDA3937_RS19290 and DDA3937_RS01090 and DDA3937_RS19220 and DDA3937_RS21055 and DDA3937_RS19190 and DDA3937_RS19165 and DDA3937_RS02955 and DDA3937_RS19200 and DDA3937_RS19130 and DDA3937_RS19320 and DDA3937_RS01625 and DDA3937_RS16160 and DDA3937_RS00940 and DDA3937_RS12895 and DDA3937_RS19520 and DDA3937_RS19230 and DDA3937_RS19265 and DDA3937_RS19285 and DDA3937_RS02990 and DDA3937_RS22505 and DDA3937_RS19195 and DDA3937_RS12570 and DDA3937_RS09610 and DDA3937_RS06675 and DDA3937_RS10055 and DDA3937_RS01095 and DDA3937_RS21060 and DDA3937_RS17230 and DDA3937_RS21985 and DDA3937_RS15085 and DDA3937_RS19250 and DDA3937_RS17215 and DDA3937_RS02995 and DDA3937_RS19235 and DDA3937_RS19210 and DDA3937_RS19175 and DDA3937_RS11435 and DDA3937_RS19240 and DDA3937_RS15805 and DDA3937_RS18340 and DDA3937_RS10015 and DDA3937_RS06200 and DDA3937_RS03085

199. dTDP-4-amino-4,6-dideoxy-D-glucose acetyltransferase
   Acetyl-CoA + dTDP-4-amino-4,6-dideoxy-D-glucose -> CoA + H+ + dTDP-4-acetamido-4,6-dideoxy-D-galactose  (cytosol)
   Genes: DDA3937_RS20045

200. Octodecanoyl-ACP:NADP+ oxidoreductase (A-specific), EC 1.3.1.0
   NADPH + H+ + trans-Octodec-2-enoyl-ACP -> NADP + Octodecanoyl-ACP  (cytosol)
   Genes: DDA3937_RS09000

201. palmitoyl-lipoteichoic acid synthesis (n=24), unlinked, D-alanine substituted
   24 ATP + 24 D-Alanine + Palmitoyllipoteichoic acid (n=24), linked, unsubstituted -> 24 PPi + 24 AMP + 48 H+ + Palmitoyllipoteichoic acid (n=24), linked, D-alanine substituted  (cytosol)
   Genes: DDA3937_RS16445

202. 4-methyl-trans-pent-2-enoyl-ACP:NADP+ oxidoreductase (A-specific), EC 1.3.1.0
   NADPH + H+ + 4-methyl-trans-pent-2-enoyl-ACP -> NADP + 4-methyl-pentanoyl-ACP  (cytosol)
   Genes: DDA3937_RS09000

203. 4-methyl-pentanoyl-ACP:malonyl-[acyl-carrier-protein] C-acyltransferase (decarboxylating), EC 2.3.1.0
   Malonyl-acyl-carrierprotein- + 4-methyl-pentanoyl-ACP -> CO2 + ACP + 6-methyl-3-oxo-heptanoyl-ACP  (cytosol)
   Genes: DDA3937_RS13130 and DDA3937_RS03800 and DDA3937_RS13110 and DDA3937_RS20860 and DDA3937_RS09275 and DDA3937_RS20785

204. 6-methyl-3-oxo-heptanoyl-ACP:NADP+ oxidoreductase, EC 1.1.1.0
   NADPH + H+ + 6-methyl-3-oxo-heptanoyl-ACP <-> NADP + 6-methyl-3-hydroxy-heptanoyl-ACP  (cytosol)
   Genes: DDA3937_RS13120 and DDA3937_RS02930 and DDA3937_RS17870 and DDA3937_RS02200 and DDA3937_RS08170

205. 12-methyl-trans-tridec-2-enoyl-ACP:NADP+ oxidoreductase (A-specific), EC 1.3.1.0
   NADPH + H+ + 12-methyl-trans-tridec-2-enoyl-ACP -> NADP + 12-methyl-tridecanoyl-ACP  (cytosol)
   Genes: DDA3937_RS09000

206. 12-methyl-tridecanoyl-ACP:malonyl-[acyl-carrier-protein] C-acyltransferase (decarboxylating), EC 2.3.1.0
   Malonyl-acyl-carrierprotein- + 12-methyl-tridecanoyl-ACP -> CO2 + ACP + 14-methyl-3-oxo-pentadecanoyl-ACP  (cytosol)
   Genes: DDA3937_RS13130 and DDA3937_RS03800 and DDA3937_RS13110 and DDA3937_RS20860 and DDA3937_RS09275 and DDA3937_RS20785

207. 14-methyl-3-oxo-pentadecanoyl-ACP:NADP+ oxidoreductase, EC 1.1.1.0
   NADPH + H+ + 14-methyl-3-oxo-pentadecanoyl-ACP <-> NADP + 14-methyl-3-hydroxy-pentadecanoyl-ACP  (cytosol)
   Genes: DDA3937_RS13120 and DDA3937_RS02930 and DDA3937_RS17870 and DDA3937_RS02200 and DDA3937_RS08170

208. isohexadecanoyl-lipoteichoic acid synthesis (n=24), unlinked, D-alanine substituted
   24 ATP + 24 D-Alanine + Isohexadecanoyllipoteichoic acid (n=24), linked, unsubstituted -> 24 PPi + 24 AMP + 48 H+ + Isohexadecanoyllipoteichoic acid (n=24), linked, D-alanine substituted  (cytosol)
   Genes: DDA3937_RS16445

209. Adenosine 3',5'-bisphosphate 3'-phosphohydrolase, EC 3.1.3.7
   H2O + Adenosine 3-5-bisphosphate -> Phosphate + AMP  (cytosol)
   Genes: DDA3937_RS17180

210. FMNH2-dependent monooxygenase (butanesulfonate), EC 1.14.14.5
   O2 + FMNH2 + butanesulfonate -> H2O + FMN + H+ + Sulfite + Butanal  (cytosol)
   Genes: DDA3937_RS12870

211. citrate oxaloacetate-lyase (forming acetate from the pro-S carboxymethyl group of citrate), EC 4.1.3.6
   Citrate <-> Acetate + Oxaloacetate  (cytosol)
   Genes: (DDA3937_RS07835 and DDA3937_RS09785) or (DDA3937_RS09790 and DDA3937_RS07840) or (DDA3937_RS09780 and DDA3937_RS07830)

212. 2-Acetolactate methylmutase, EC 5.4.99.3
   ALCTT <-> 2-Oxo-3-hydroxyisovalerate  (cytosol)
   Genes: DDA3937_RS20130

213. 3-Oxooctodecanoyl-ACP:malonyl-[acyl-carrier-protein] C-acyltransferase (decarboxylating), EC 2.3.1.0
   hexadecanoyl-acp + Malonyl-acyl-carrierprotein- -> CO2 + ACP + 3-Oxooctodecanoyl-ACP  (cytosol)
   Genes: DDA3937_RS13130 and DDA3937_RS03800 and DDA3937_RS13110 and DDA3937_RS20860 and DDA3937_RS09275 and DDA3937_RS20785

214. 3-Hydroxyoctodecanoyl-ACP:NADP+ oxidoreductase, EC 1.1.1.0
   NADPH + H+ + 3-Oxooctodecanoyl-ACP <-> NADP + 3-Hydroxyoctodecanoyl-ACP  (cytosol)
   Genes: DDA3937_RS13120 and DDA3937_RS02930 and DDA3937_RS17870 and DDA3937_RS02200 and DDA3937_RS08170

215. isopentadecanoyl-lipoteichoic acid synthesis (n=24), linked, N-acetylglucosamine substituted, EC 2.7.8.-
   24 UDP-N-acetylglucosamine + Isopentadecanoyllipoteichoic acid (n=24), linked, unsubstituted <-> 24 UDP + Isopentadecanoyllipoteichoic acid (n=24), linked, N-acetyl-D-glucosamine  (cytosol)
   Genes: DDA3937_RS20065

216. rxn04132
   H2O + 5-Hydroxyisourate -> CO2 + H+ + (R)-Allantoin  (cytosol)

217. anteisopentadecanoyl-lipoteichoic acid synthesis (n=24), unlinked, D-alanine substituted
   24 ATP + 24 D-Alanine + Anteisopentadecanoyllipoteichoic acid (n=24), linked, unsubstituted -> 24 PPi + 24 AMP + 47 H+ + Anteisopentadecanoyllipoteichoic acid (n=24), linked, D-alanine substituted  (cytosol)
   Genes: DDA3937_RS16445

218. D-mannose-6-phosphate aldose-ketose-isomerase, EC 5.3.1.8
   D-mannose-6-phosphate <-> D-fructose-6-phosphate  (cytosol)
   Genes: DDA3937_RS10650

219. ATP:D-fructose 6-phosphotransferase, EC 2.7.1.1, 2.7.1.4
   ATP + D-Fructose <-> ADP + H+ + D-fructose-6-phosphate  (cytosol)
   Genes: DDA3937_RS01855

220. D-glucose-6-phosphate aldose-ketose-isomerase, EC 5.3.1.9
   D-glucose-6-phosphate <-> D-fructose-6-phosphate  (cytosol)
   Genes: DDA3937_RS19015

221. ATP:5-dehydro-2-deoxy-D-gluconate 6-phosphotransferase
   ATP + DKH <-> ADP + H+ + DKHP  (cytosol)
   Genes: DDA3937_RS03735 and DDA3937_RS03725

222. isoheptadecanoyl-lipoteichoic acid synthesis (n=24), linked, N-acetylglucosamine substituted, EC 2.7.8.-
   24 UDP-N-acetylglucosamine + Isoheptadecanoyllipoteichoic acid (n=24), linked, unsubstituted <-> 24 UDP + Isoheptadecanoyllipoteichoic acid (n=24), linked, N-acetyl-D-glucosamine  (cytosol)
   Genes: DDA3937_RS20065

223. FACOAL140(ISO), EC 6.2.1.3
   ATP + CoA + fa1 -> PPi + AMP + fa1coa  (cytosol)
   Genes: DDA3937_RS18110 and DDA3937_RS20750

224. beta-glucosidase (methyl-alpha-D-glucoside), EC 3.2.1.21
   H2O + alpha-Methyl-D-glucoside <-> D-Glucose + Methanol  (cytosol)
   Genes: DDA3937_RS17405

225. D-glucose aldose-ketose-isomerase, EC 5.3.1.5
   D-Glucose <-> D-Fructose  (cytosol)
   Genes: DDA3937_RS20935

226. beta-glucosidase, EC 3.2.1.21
   H2O + beta-Methylglucoside <-> D-Glucose + Methanol  (cytosol)
   Genes: DDA3937_RS17405

227. malonate carboxy-lyase (biotin-independent/biotin-dependent), EC 4.1.1.88, 4.1.1.89
   H+ + Malonate -> CO2 + Acetate  (cytosol)
   Genes: DDA3937_RS08110 and DDA3937_RS08095 and DDA3937_RS08115 and DDA3937_RS08105

228. 4-methyl-trans-pent-2-enoyl-ACP:NAD+ oxidoreductase (A-specific), EC 1.3.1.0
   NADH + H+ + 4-methyl-trans-pent-2-enoyl-ACP -> NAD + 4-methyl-pentanoyl-ACP  (cytosol)
   Genes: DDA3937_RS12465

229. 12-methyl-trans-tridec-2-enoyl-ACP:NAD+ oxidoreductase (A-specific), EC 1.3.1.0
   NADH + H+ + 12-methyl-trans-tridec-2-enoyl-ACP -> NAD + 12-methyl-tridecanoyl-ACP  (cytosol)
   Genes: DDA3937_RS12465

230. Glycerone phosphate phosphohydrolase (alkaline optimum), EC 3.1.3.1, 3.1.3.2
   H2O + Glycerone-phosphate -> Phosphate + Glycerone  (cytosol)
   Genes: DDA3937_RS00860

231. glycerol-3-phosphate: acyl-coa acyltransferase (16:0), EC 2.3.1.15
   H+ + Glycerol-3-phosphate + Palmitoyl-CoA -> CoA + 1-hexadecanoyl-sn-glycerol 3-phosphate  (cytosol)
   Genes: DDA3937_RS02750 or (DDA3937_RS17135 and DDA3937_RS13135)

232. palmitoyl-1-acylglycerol-3-phosphate O-acyltransferase, EC 2.3.1.51
   Palmitoyl-CoA + 1-hexadecanoyl-sn-glycerol 3-phosphate -> CoA + 1,2-dihexadecanoyl-sn-glycerol 3-phosphate  (cytosol)
   Genes: DDA3937_RS01785

233. D-alanine-poly(phosphoribitol) ligase, EC 6.1.1.13
   45 ATP + 45 D-Alanine + Prenol-45n teichoic acid -> 45 PPi + 45 AMP + 90 H+ + Prenol-45n teichoic acid-alanine substituted  (cytosol)
   Genes: DDA3937_RS16435 and DDA3937_RS20765 and DDA3937_RS20760 and DDA3937_RS16445 and DDA3937_RS16440

234. FACOAL170(ISO), EC 6.2.1.3
   ATP + CoA + fa11 -> PPi + AMP + fa11coa  (cytosol)
   Genes: DDA3937_RS18110 and DDA3937_RS20750

235. stearoyl-lipoteichoic acid synthesis (n=24), linked, N-acetylglucosamine substituted, EC 2.7.8.-
   24 UDP-N-acetylglucosamine + Stearoyllipoteichoic acid (n=24), linked, unsubstituted <-> 24 UDP + Stearoyllipoteichoic acid (n=24), linked, N-acetyl-D-glucosamine  (cytosol)
   Genes: DDA3937_RS20065

236. FACOAL150(ISO), EC 6.2.1.3
   ATP + CoA + fa3 -> PPi + AMP + fa3coa  (cytosol)
   Genes: DDA3937_RS18110 and DDA3937_RS20750

237. isoheptadecanoyl-lipoteichoic acid synthesis (n=24), unlinked, D-alanine substituted
   24 ATP + 24 D-Alanine + Isoheptadecanoyllipoteichoic acid (n=24), linked, unsubstituted -> 24 PPi + 24 AMP + 48 H+ + Isoheptadecanoyllipoteichoic acid (n=24), linked, D-alanine substituted  (cytosol)
   Genes: DDA3937_RS16445

238. Dihydrolipoamide:NAD+ oxidoreductase, EC 1.8.1.4
   NAD + Dihydrolipoamide <-> NADH + H+ + Lipoamide  (cytosol)
   Genes: DDA3937_RS17915 or DDA3937_RS17915

239. isohexadecanoyl-lipoteichoic acid synthesis (n=24), linked, N-acetylglucosamine substituted, EC 2.7.8.-
   24 UDP-N-acetylglucosamine + Isohexadecanoyllipoteichoic acid (n=24), linked, unsubstituted <-> 24 UDP + Isohexadecanoyllipoteichoic acid (n=24), linked, N-acetyl-D-glucosamine  (cytosol)
   Genes: DDA3937_RS20065

240. 6-phospho-beta-D-glucosyl-(1->4)-D-glucose 6-phosphoglucohydrolase, EC 3.2.1.86
   H2O + cellobiose 6-phoshate -> D-Glucose + D-glucose-6-phosphate  (cytosol)
   Genes: DDA3937_RS17350 and DDA3937_RS01935 and DDA3937_RS17355 and DDA3937_RS12725

241. 8-methyl-trans-non-2-enoyl-ACP:NAD+ oxidoreductase (A-specific), EC 1.3.1.0
   NADH + H+ + 8-methyl-trans-non-2-enoyl-ACP -> NAD + 8-methyl-nonanoyl-ACP  (cytosol)
   Genes: DDA3937_RS12465

242. 1,4-alpha-glucan-branching enzyme
   Phosphate + Glycogen <-> Glucose-1-phosphate + glycogen(n-1)  (cytosol)
   Genes: DDA3937_RS19665 or DDA3937_RS19725

243. rxn04133
   H2O + 5-Hydroxyisourate -> CO2 + H+ + Allantoin  (cytosol)

244. myristoyl-lipoteichoic acid synthesis (n=24), linked, N-acetylglucosamine substituted, EC 2.7.8.-
   24 UDP-N-acetylglucosamine + Myristoyllipoteichoic acid (n=24), linked, unsubstituted <-> 24 UDP + Myristoyllipoteichoic acid (n=24), linked, N-acetyl-D-glucosamine  (cytosol)
   Genes: DDA3937_RS20065

245. protein-dithiol:NADP+ oxidoreductase, EC 1.8.1.8
   NADP + Protein dithiol <-> NADPH + H+ + Protein disulfide  (cytosol)
   Genes: DDA3937_RS02705

246. Cystathionine L-homocysteine-lyase (deaminating), EC 4.4.1.8
   H2O + Cystathionine -> NH3 + Pyruvate + Homocysteine  (cytosol)
   Genes: DDA3937_RS01815

247. trans-Octodec-2-enoyl-ACP:NAD+ oxidoreductase (A-specific), EC 1.3.1.0
   NADH + H+ + trans-Octodec-2-enoyl-ACP -> NAD + Octodecanoyl-ACP  (cytosol)
   Genes: DDA3937_RS12465

248. 2-Methylpropanoyl-CoA:oxygen 2,3-oxidoreductase, EC 1.3.99.2
   O2 + 2 Isobutyryl-CoA -> 2 H2O + 2 Methacrylyl-CoA  (cytosol)
   Genes: DDA3937_RS20790 and DDA3937_RS20775 and DDA3937_RS16595

249. isotetradecanoyl-lipoteichoic acid synthesis (n=24), linked, N-acetylglucosamine substituted, EC 2.7.8.-
   24 UDP-N-acetylglucosamine + Isotetradecanoyllipoteichoic acid (n=24), linked, unsubstituted <-> 24 UDP + Isotetradecanoyllipoteichoic acid (n=24), linked, N-acetyl-D-glucosamine  (cytosol)
   Genes: DDA3937_RS20065

250. anteisoheptadecanoyl-lipoteichoic acid synthesis (n=24), unlinked, D-alanine substituted
   24 ATP + 24 D-Alanine + Anteisoheptadecanoyllipoteichoic acid (n=24), linked, unsubstituted -> 24 PPi + 24 AMP + 48 H+ + Anteisoheptadecanoyllipoteichoic acid (n=24), linked, D-alanine substituted  (cytosol)
   Genes: DDA3937_RS16445

251. stearoyl-lipoteichoic acid synthesis (n=24), unlinked, D-alanine substituted
   24 ATP + 24 D-Alanine + Stearoyllipoteichoic acid (n=24), linked, unsubstituted -> 24 PPi + 24 AMP + 48 H+ + Stearoyllipoteichoic acid (n=24), linked, D-alanine substituted  (cytosol)
   Genes: DDA3937_RS16445

252. peptide-methionine:thioredoxin-disulfide S-oxidoreductase, EC 1.8.4.12
   H2O + trdox + Peptide-L-methionine <-> trdrd + Peptide-L-methionine (R)-S-oxide  (cytosol)
   Genes: DDA3937_RS10270

253. hydrogen peroxide reductase (thioredoxin), EC 1.11.1.-
   H2O2 + trdrd -> 2 H2O + trdox  (cytosol)
   Genes: DDA3937_RS20075